MapMan bin: Amino acid metabolism > biosynthesis > glutamate family > glutamate-derived amino acids > proline > main pathway
Species: Oryza brachyantha
Database: MapMan bin assignment (PLAZA 5.0)
Identifier: 4.1.1.1.4.1
Parent bin: Amino acid metabolism > biosynthesis > glutamate family > glutamate-derived amino acids > proline
Child terms with annotated genes: Amino acid metabolism > biosynthesis > glutamate family > glutamate-derived amino acids > proline > main pathway > pyrroline-5-carboxylate synthetase (2); Amino acid metabolism > biosynthesis > glutamate family > glutamate-derived amino acids > proline > main pathway > pyrroline-5-carboxylate reductase (2)

Amino acid metabolism > biosynthesis > glutamate family > glutamate-derived amino acids > proline > main pathway > pyrroline-5-carboxylate synthetase (2):
- LOC102710124 (delta-1-pyrroline-5-carboxylate synthase 1)
- OB01G45960

Amino acid metabolism > biosynthesis > glutamate family > glutamate-derived amino acids > proline > main pathway > pyrroline-5-carboxylate reductase (2):
OB01G52920, OB06G24890
